Organism: Paenacidovorax caeni. Proteins placed by automatic annotation (unreviewed entries).

Sub-pathway: prephenate from chorismate
Step 1 of 1: chorismate mutase (EC 5.4.99.5); prephenate dehydratase (EC 4.2.1.51). Genes: SAMN04489707_100586 (A0A1I7GG52)
  chorismate = prephenate [RHEA:13897]
  prephenate + H(+) = 3-phenylpyruvate + CO2 + H2O [RHEA:21648]

Pathway: prephenate biosynthesis (metabolic intermediate biosynthesis) in Paenacidovorax caeni.
